Flavobacterium_frigidarium_A4_bc51_testmultiplegenomes (TheMEMOLab/SalmonMicrobialGenomeAtlas_SMGA): Nicotinate and nicotinamide metabolism
Organism: Flavobacterium frigidarium
10 reactions and 12 genes.
The model file names no subsystems; reactions are grouped by the subsystem or pathway that their identifiers have in BiGG, VMH, KEGG or MetaCyc, so a group may be only a fragment of its pathway.

1. ATP NAD plus 2 phosphotransferase (R_rxn00077), EC 2.7.1.23
   ATP + NAD+ ⇌ H+ + ADP + NADP+  (cytosol)
   Genes: Flavobacterium_frigidarium_A4_bc51__testmultiplegenomes.RAST.CDS.2880

2. ATP nicotinamide nucleotide adenylyltransferase (R_rxn00105), EC 2.7.7.1, 2.7.7.18
   ATP + NMN → Diphosphate + NAD+  (cytosol)
   Genes: Flavobacterium_frigidarium_A4_bc51__testmultiplegenomes.RAST.CDS.2510

3. Nicotinamide D ribonucleotide amidohydrolase (R_rxn01669), EC 3.5.1.42
   H2O + NMN ⇌ Ammonium + Nicotinate D-ribonucleotide  (cytosol)
   Genes: Flavobacterium_frigidarium_A4_bc51__testmultiplegenomes.RAST.CDS.3300 or Flavobacterium_frigidarium_A4_bc51__testmultiplegenomes.RAST.CDS.3301

4. ATP nicotinamide nucleotide adenylyltransferase (R_rxn02155), EC 2.7.7.1, 2.7.7.18
   ATP + Nicotinate D-ribonucleotide ⇌ Diphosphate + Deamino-NAD+  (cytosol)
   Genes: Flavobacterium_frigidarium_A4_bc51__testmultiplegenomes.RAST.CDS.2510

5. deamido NAD plus ammonia ligase AMP forming (R_rxn00138), EC 6.3.1.5, 6.3.5.1
   ATP + Ammonium + Deamino-NAD+ → 2 H+ + Diphosphate + AMP + NAD+  (cytosol)
   Genes: Flavobacterium_frigidarium_A4_bc51__testmultiplegenomes.RAST.CDS.2977

6. Nicotinate D ribonucleotide phosphohydrolase (R_rxn02400), EC 3.1.3.5
   H2O + Nicotinate D-ribonucleotide → Phosphate + Nicotinate D-ribonucleoside  (cytosol)
   Genes: Flavobacterium_frigidarium_A4_bc51__testmultiplegenomes.RAST.CDS.1967 or (Flavobacterium_frigidarium_A4_bc51__testmultiplegenomes.RAST.CDS.209 or Flavobacterium_frigidarium_A4_bc51__testmultiplegenomes.RAST.CDS.210) or Flavobacterium_frigidarium_A4_bc51__testmultiplegenomes.RAST.CDS.2123

7. Nicotinate D ribonucleoside orthophosphate ribosyltransferase (R_rxn01647), EC 2.4.2.1
   Phosphate + Nicotinate D-ribonucleoside ⇌ H+ + Alpha-D-Ribose 1-phosphate + Nicotinate  (cytosol)
   Genes: Flavobacterium_frigidarium_A4_bc51__testmultiplegenomes.RAST.CDS.628 or Flavobacterium_frigidarium_A4_bc51__testmultiplegenomes.RAST.CDS.1679

8. N Ribosylnicotinamide orthophosphate ribosyltransferase (R_rxn01646), EC 2.4.2.1
   Phosphate + N Ribosylnicotinamide ⇌ H+ + Alpha-D-Ribose 1-phosphate + Nicotinamide  (cytosol)
   Genes: Flavobacterium_frigidarium_A4_bc51__testmultiplegenomes.RAST.CDS.628 or Flavobacterium_frigidarium_A4_bc51__testmultiplegenomes.RAST.CDS.1679

9. Nicotinamide ribonucleotide phosphohydrolase (R_rxn01670), EC 3.1.3.5
   H2O + NMN → Phosphate + N Ribosylnicotinamide  (cytosol)
   Genes: (Flavobacterium_frigidarium_A4_bc51__testmultiplegenomes.RAST.CDS.209 or Flavobacterium_frigidarium_A4_bc51__testmultiplegenomes.RAST.CDS.210) or Flavobacterium_frigidarium_A4_bc51__testmultiplegenomes.RAST.CDS.1967

10. Nicotinate nucleotide pyrophosphate phosphoribosyltransferase carboxylating (R_rxn02402), EC 2.4.2.19
   H+ + 5-Phospho-alpha-D-ribose 1-diphosphate + Quinolinate → Diphosphate + CO2 + Nicotinate D-ribonucleotide  (cytosol)
   Genes: Flavobacterium_frigidarium_A4_bc51__testmultiplegenomes.RAST.CDS.197